A KEGG organism pathway
Organism: Ensifer aridi (Prokaryotes > Bacteria > Alphaproteobacteria > Ensifer)
Genes are placed on KEGG's reference pathway by orthology. The organism may not use every step.
Only part of this genome's gene assignments is listed here.

Genes
ligA (ACEP9W_02495): DNA ligase (NAD+) [K01972; EC 6.5.1.2]
polA (ACEP9W_13335): DNA polymerase I [K02335; EC 2.7.7.7]
ACEP9W_15060: UvrD-helicase domain-containing protein [K03657; EC 5.6.2.4]
uvrA (ACEP9W_05205): excinuclease ABC subunit A [K03701]
uvrC (ACEP9W_08105): excinuclease ABC subunit C [K03703]
mfd (ACEP9W_05690): transcription-repair coupling factor (superfamily II helicase) [K03723; EC 5.6.2.4]

This pathway is Nucleotide excision repair - Ensifer aridi.
KEGG pathway eaw03420
Class: Genetic Information Processing > Replication and repair
